Protein modification > phosphorylation > TKL protein kinase superfamily > receptor-like protein kinase (RLCK-XIII)
Secale cereale, MapMan bin assignment (PLAZA 5.0)

Identifier: 18.4.1.43
Parent bin: Protein modification > phosphorylation > TKL protein kinase superfamily

Genes assigned to this bin (6):
GWHGASIY010200, GWHGASIY027843, GWHGASIY002195, GWHGASIY032333, GWHGASIY032330, GWHGASIY023786
